Tetrahydrofolate biosynthesis in Ktedonobacter racemifer DSM 44963

Class: Cofactor biosynthesis. Proteins placed by automatic annotation (unreviewed entries).

Sub-pathway: 2-amino-4-hydroxy-6-hydroxymethyl-7,8-dihydropteridine diphosphate from 7,8-dihydroneopterin triphosphate
Step 4 of 4: 2-amino-4-hydroxy-6-hydroxymethyldihydropteridine diphosphokinase (EC 2.7.6.3). Genes: Krac_10276 (D6TG76)
  6-hydroxymethyl-7,8-dihydropterin + ATP = (7,8-dihydropterin-6-yl)methyl diphosphate + AMP + H(+) [RHEA:11412]
